Diabetic cardiomyopathy - Dipodomys merriami (Merriam's kangaroo rat)
KEGG pathway dmer05415
Organism: Dipodomys merriami (Merriam's kangaroo rat) (Eukaryotes > Animals > Mammals > Rodents)
Projected from a reference pathway through KEGG orthologs, so not all of it need apply to this organism.
Only part of this genome's gene assignments is listed here.
Class: Human Diseases > Cardiovascular disease

[Interactions and regulation (reference wiring, genes placed by orthology)]
UDP-N-acetyl-alpha-D-glucosamine activates Camk2b group (Camk2b, Camk2g, Camk2d, Camk2a), Tnni3 and Pln.
UDP-N-acetyl-alpha-D-glucosamine inhibits Sp1.
Camk2b group activates Ryr2.
Sp1 indirectly activates 138840927 [ATP2A].
Prkcb indirectly activates Nfkb1/138818806 [RELA].
Nfkb1/138818806 [RELA] induces expression of Mmp2, Col1a2/Col1a1 and Tgfb2 group (Tgfb2, Tgfb3, 138811181 [TGFB1], 138812781 [TGFB1]).
Nfkb1/138818806 [RELA] indirectly activates Agt and Ren.
[Protein]-N(epsilon)-(carboxymethyl)lysine/[Protein]-N(epsilon)-(carboxyethyl)lysine/[Protein]-pyrraline indirectly activates Nfkb1/138818806 [RELA].
[Protein]-N(epsilon)-(carboxymethyl)lysine/[Protein]-N(epsilon)-(carboxyethyl)lysine/[Protein]-pyrraline activates Ager.
Ager indirectly activates Mapk12/Mapk13/Mapk14, the complex of Cybb + Ncf1 + Ncf2 + Rac1/Rac2 + Ncf4/138823818 [NCF4], Nfkb1/138818806 [RELA] and Mapk9/Mapk10/Mapk8.
Ren activates Angiotensin I.
Hydrogen peroxide/Superoxide indirectly activates Nfkb1/138818806 [RELA].
138837654 [AGTR1] indirectly activates the complex of Cybb + Ncf1 + Ncf2 + Rac1/Rac2 + Ncf4/138823818 [NCF4].
Fatty acid activates Ppara.
Ppara induces expression of Cpt1b, Pdk4/Pdk2/Pdk3 and Cd36.
Ins activates Insr.
Insr activates Irs1 by phosphorylation.
Irs1 has lost its interaction with Pik3ca group (Pik3ca, Pik3cb, Pik3cd, Pik3r3, Pik3r2, Pik3r1, 138827160 [PIK3CA_B_D]).
Pik3ca group has lost its interaction with Phosphatidylinositol-3,4,5-trisphosphate.
Phosphatidylinositol-3,4,5-trisphosphate activates Akt3/138811222 [AKT].
Akt3/138811222 [AKT] indirectly activates Mtor.
Akt3/138811222 [AKT] activates 138814047 [TBC1D4] by phosphorylation.
Akt3/138811222 [AKT] has lost its interaction with Gsk3b.
Gsk3b inhibits Gys1/Gys2 by phosphorylation.
Gys1/Gys2 activates Starch.
Pten inhibits Phosphatidylinositol-3,4,5-trisphosphate by dephosphorylation.
N-Acylsphingosine activates Prkca/Prkcd, Ptpa, 138818825 [PPP1C], Ctsd and Prkcz.
Prkca/Prkcd inhibits Irs1 by phosphorylation.
Pdk4/Pdk2/Pdk3 inhibits Pdha2/Pdha1/Pdhb.
Hydrogen peroxide activates Vdac1 group (Vdac1, Vdac2, Vdac3, Slc25a4, Slc25a5, Ppif, 138811407 [SLC25A4S], 138826749 [SLC25A4S]).
Hydrogen peroxide/Superoxide indirectly activates Prkca/Prkcb/Prkcg.
Prkca/Prkcb/Prkcg indirectly inhibits Nos3.
Nos3 activates Nitric oxide.
UDP-N-acetyl-alpha-D-glucosamine inhibits Nos3.
Parp1 inhibits Gapdh/138835303 [GAPDH].
Tgfb2 group activates Tgfbr1/Tgfbr2.
Tgfbr1/Tgfbr2 activates Smad2/Smad3.
Smad2/Smad3 induces expression of Tgfb2 group, Col1a2/Col1a1 and Mmp2.
Ace/138830531 [ACE] activates Angiotensin II.
Angiotensin II activates 138837654 [AGTR1].
138837654 [AGTR1] indirectly activates Plcb2 group (Plcb2, Plcb1, Plcb4, 138806839 [PLCB], 138824260 [PLCB]).
D-Glucose indirectly activates Prkcb.
Prkcb indirectly activates Tgfb2 group, Col1a2/Col1a1 and Mmp2.
Diacylglycerol activates Plcb2 group and Prkcb.
D-Glucose indirectly inhibits G6pd.
G6pd has lost its interaction with NADPH.
Gsr has lost its interaction with Glutathione.

[Genes]
G6pd (138839957): glucose-6-phosphate 1-dehydrogenase [K00036; EC 1.1.1.49, 1.1.1.363]
Gapdh (138815618): glyceraldehyde 3-phosphate dehydrogenase (phosphorylating) [K00134; EC 1.2.1.12]
138835303: glyceraldehyde 3-phosphate dehydrogenase (phosphorylating) [K00134; EC 1.2.1.12]
Pdha2 (138826780): pyruvate dehydrogenase E1 component subunit alpha [K00161; EC 1.2.4.1]
Pdha1 (138840451): pyruvate dehydrogenase E1 component subunit alpha [K00161; EC 1.2.4.1]
Pdhb (138824705): pyruvate dehydrogenase E1 component subunit beta [K00162; EC 1.2.4.1]
Sdha (138841443): succinate dehydrogenase (ubiquinone) flavoprotein subunit [K00234; EC 1.3.5.1]
Sdhb (138838390): succinate dehydrogenase (ubiquinone) iron-sulfur subunit [K00235; EC 1.3.5.1]
Sdhc (138812206): succinate dehydrogenase (ubiquinone) cytochrome b560 subunit [K00236]
Sdhd (138838936): succinate dehydrogenase (ubiquinone) membrane anchor subunit [K00237]
Gsr (138823193): glutathione reductase (NADPH) [K00383; EC 1.8.1.7]
Uqcrfs1 (138811032): ubiquinol-cytochrome c reductase iron-sulfur subunit [K00411; EC 7.1.1.8]
Uqcrc1 (138824052): ubiquinol-cytochrome c reductase core subunit 1 [K00414]
Uqcrc2 (138815077): ubiquinol-cytochrome c reductase core subunit 2 [K00415]
Uqcrh (138803389): ubiquinol-cytochrome c reductase subunit 6 [K00416]
Uqcrq (138807907): ubiquinol-cytochrome c reductase subunit 8 [K00418]
138808214: ubiquinol-cytochrome c reductase subunit 8 [K00418]
Uqcr10 (138808509): ubiquinol-cytochrome c reductase subunit 9 [K00419]
Uqcr11 (138817558): ubiquinol-cytochrome c reductase subunit 10 [K00420]
Gys1 (138812812): glycogen synthase [K00693; EC 2.4.1.11]
Gys2 (138819969): glycogen synthase [K00693; EC 2.4.1.11]
Gfpt2 (138807958): glutamine---fructose-6-phosphate transaminase (isomerizing) [K00820; EC 2.6.1.16]
Gfpt1 (138815204): glutamine---fructose-6-phosphate transaminase (isomerizing) [K00820; EC 2.6.1.16]
138819776: glutamine---fructose-6-phosphate transaminase (isomerizing) [K00820; EC 2.6.1.16]
Pdk4 (138809699): pyruvate dehydrogenase kinase 2/3/4 [K00898; EC 2.7.11.2]
Pdk2 (138831148): pyruvate dehydrogenase kinase 2/3/4 [K00898; EC 2.7.11.2]
Pdk3 (138840425): pyruvate dehydrogenase kinase 2/3/4 [K00898; EC 2.7.11.2]
Pik3ca (138806468): phosphatidylinositol-4,5-bisphosphate 3-kinase catalytic subunit alpha/beta/delta [K00922; EC 2.7.1.153]
Pik3cb (138816015): phosphatidylinositol-4,5-bisphosphate 3-kinase catalytic subunit alpha/beta/delta [K00922; EC 2.7.1.153]
138827160: phosphatidylinositol-4,5-bisphosphate 3-kinase catalytic subunit alpha/beta/delta [K00922; EC 2.7.1.153]
Pik3cd (138838149): phosphatidylinositol-4,5-bisphosphate 3-kinase catalytic subunit alpha/beta/delta [K00922; EC 2.7.1.153]
Pten (138825871): phosphatidylinositol-3,4,5-trisphosphate 3-phosphatase and dual-specificity protein phosphatase PTEN [K01110; EC 3.1.3.16, 3.1.3.48, 3.1.3.67]
138830531: peptidyl-dipeptidase A [K01283; EC 3.4.15.1]
Ace (138830865): peptidyl-dipeptidase A [K01283; EC 3.4.15.1]
Ctsd (138818762): cathepsin D [K01379; EC 3.4.23.5]
Ren (138841022): renin [K01380; EC 3.4.23.15]
Mmp2 (138806898): matrix metalloproteinase-2 (gelatinase A) [K01398; EC 3.4.24.24]
Atp5pb (138816505): F-type H+-transporting ATPase subunit b [K02127]
Atp5mc3 (138825891): F-type H+-transporting ATPase subunit c [K02128]
Atp5mc1 (138831128): F-type H+-transporting ATPase subunit c [K02128]
Atp5mc2 (138841488): F-type H+-transporting ATPase subunit c [K02128]
138809036: F-type H+-transporting ATPase subunit 6 [K02131]
Atp5f1a (138832017): F-type H+-transporting ATPase subunit alpha [K02132]
Atp5f1b (138842181): F-type H+-transporting ATPase subunit beta [K02133; EC 7.1.2.2]
Atp5f1d (138817537): F-type H+-transporting ATPase subunit delta [K02134]
Atp5f1e (138805314): F-type H+-transporting ATPase subunit epsilon [K02135]
Atp5f1c (138805557): F-type H+-transporting ATPase subunit gamma [K02136]
138811987: F-type H+-transporting ATPase subunit gamma [K02136]
Atp5po (138832503): F-type H+-transporting ATPase subunit O [K02137]
Atp5pd (138807357): F-type H+-transporting ATPase subunit d [K02138]
Cox4i2 (138817303): cytochrome c oxidase subunit 4 isoform 2, mitochondrial [K02263]
138822857: cytochrome c oxidase subunit 4 isoform 1, mitochondrial [K02263]
Cox5a (138841903): cytochrome c oxidase subunit 5a [K02264]
Cox5b (138804282): cytochrome c oxidase subunit 5b [K02265]
138807812: cytochrome c oxidase subunit 5b [K02265]
138814883: cytochrome c oxidase subunit 6A2, mitochondrial [K02266]
Cox6b1 (138811086): cytochrome c oxidase subunit 6b [K02267]
Cox6b2 (138812500): cytochrome c oxidase subunit 6b [K02267]
Cox6c (138805895): cytochrome c oxidase subunit 6c [K02268]
138811128: cytochrome c oxidase subunit 7a [K02270]
138811548: cytochrome c oxidase subunit 7a [K02270]
Cox7a2 (138819038): cytochrome c oxidase subunit 7a [K02270]
Cox7a2l (138829231): cytochrome c oxidase subunit 7a [K02270]
Cox8c (138810579): cytochrome c oxidase subunit 8 [K02273]
Nfkb1 (138826947): nuclear factor NF-kappa-B p105 subunit [K02580]
Pik3r3 (138803392): phosphoinositide-3-kinase regulatory subunit alpha/beta/delta [K02649]
Pik3r2 (138817677): phosphoinositide-3-kinase regulatory subunit alpha/beta/delta [K02649]
Pik3r1 (138832963): phosphoinositide-3-kinase regulatory subunit alpha/beta/delta [K02649]
Prkca (138807392): classical protein kinase C alpha type [K02677; EC 2.7.11.13]
Gsk3b (138832329): glycogen synthase kinase 3 beta [K03083; EC 2.7.11.26]
Ndufs1 (138824671): NADH dehydrogenase (ubiquinone) Fe-S protein 1 [K03934; EC 7.1.1.2]
Ndufs2 (138812214): NADH dehydrogenase (ubiquinone) Fe-S protein 2 [K03935; EC 7.1.1.2]
Ndufs3 (138833909): NADH dehydrogenase (ubiquinone) Fe-S protein 3 [K03936; EC 7.1.1.2]
Ndufs4 (138840784): NADH dehydrogenase (ubiquinone) Fe-S protein 4 [K03937]
Ndufs5 (138817968): NADH dehydrogenase (ubiquinone) Fe-S protein 5 [K03938]
Ndufs6 (138841462): NADH dehydrogenase (ubiquinone) Fe-S protein 6 [K03939]
Ndufs7 (138817607): NADH dehydrogenase (ubiquinone) Fe-S protein 7 [K03940; EC 7.1.1.2]
Ndufs8 (138818747): NADH dehydrogenase (ubiquinone) Fe-S protein 8 [K03941; EC 7.1.1.2]
Ndufv1 (138818735): NADH dehydrogenase (ubiquinone) flavoprotein 1 [K03942; EC 7.1.1.2]
138828741: NADH dehydrogenase [ubiquinone] flavoprotein 2, mitochondrial-like [K03943; EC 7.1.1.2]
Ndufv3 (138832593): NADH dehydrogenase (ubiquinone) flavoprotein 3 [K03944]
Ndufa2 (138837411): NADH dehydrogenase (ubiquinone) 1 alpha subcomplex subunit 2 [K03946]
Ndufa3 (138812702): NADH dehydrogenase (ubiquinone) 1 alpha subcomplex subunit 3 [K03947]
Coxfa4l2 (138803259): NADH dehydrogenase (ubiquinone) 1 alpha subcomplex subunit 4 [K03948]
Coxfa4 (138809718): NADH dehydrogenase (ubiquinone) 1 alpha subcomplex subunit 4 [K03948]
Ndufa5 (138809753): NADH dehydrogenase (ubiquinone) 1 alpha subcomplex subunit 5 [K03949]
Ndufa6 (138811811): NADH dehydrogenase (ubiquinone) 1 alpha subcomplex subunit 6 [K03950]
138829785: NADH dehydrogenase (ubiquinone) 1 alpha subcomplex subunit 6 [K03950]
Ndufa7 (138813875): NADH dehydrogenase (ubiquinone) 1 alpha subcomplex subunit 7 [K03951]
138803172: NADH dehydrogenase (ubiquinone) 1 alpha subcomplex subunit 8 [K03952]
Ndufa8 (138820971): NADH dehydrogenase (ubiquinone) 1 alpha subcomplex subunit 8 [K03952]
Ndufa9 (138816331): NADH dehydrogenase (ubiquinone) 1 alpha subcomplex subunit 9 [K03953]
Ndufa10 (138816198): NADH dehydrogenase (ubiquinone) 1 alpha subcomplex subunit 10 [K03954]
Ndufab1 (138815060): NADH dehydrogenase (ubiquinone) 1 alpha/beta subcomplex 1, acyl-carrier protein [K03955]
Ndufa11 (138817769): NADH dehydrogenase (ubiquinone) 1 alpha subcomplex subunit 11 [K03956]
Ndufb2 (138809862): NADH dehydrogenase (ubiquinone) 1 beta subcomplex subunit 2 [K03958]
Ndufb3 (138809263): NADH dehydrogenase (ubiquinone) 1 beta subcomplex subunit 3 [K03959]
Ndufb4 (138832326): NADH dehydrogenase (ubiquinone) 1 beta subcomplex subunit 4 [K03960]
Ndufb5 (138829494): NADH dehydrogenase (ubiquinone) 1 beta subcomplex subunit 5 [K03961]
Ndufb7 (138813767): NADH dehydrogenase (ubiquinone) 1 beta subcomplex subunit 7 [K03963]
Ndufb8 (138808921): NADH dehydrogenase (ubiquinone) 1 beta subcomplex subunit 8 [K03964]
Ndufb9 (138805995): NADH dehydrogenase (ubiquinone) 1 beta subcomplex subunit 9 [K03965]
Ndufc1 (138826757): NADH dehydrogenase (ubiquinone) 1 subunit C1 [K03967]
Ndufc2 (138836364): NADH dehydrogenase (ubiquinone) 1 subunit C2 [K03968]
138837654: type-1 angiotensin II receptor isoform X1 [K04166]
Tgfbr2 (138816606): TGF-beta receptor type-2 [K04388; EC 2.7.11.30]
Rac1 (138834790): Ras-related C3 botulinum toxin substrate 1 [K04392]
Mapk9 (138807956): mitogen-activated protein kinase 8/9/10 (c-Jun N-terminal kinase) [K04440; EC 2.7.11.24]
Mapk10 (138820600): mitogen-activated protein kinase 8/9/10 (c-Jun N-terminal kinase) [K04440; EC 2.7.11.24]
Mapk8 (138825964): mitogen-activated protein kinase 8/9/10 (c-Jun N-terminal kinase) [K04440; EC 2.7.11.24]
Mapk12 (138811934): p38 MAP kinase [K04441; EC 2.7.11.24]
Mapk13 (138828128): p38 MAP kinase [K04441; EC 2.7.11.24]
Mapk14 (138828129): p38 MAP kinase [K04441; EC 2.7.11.24]
138811222: RAC-beta serine/threonine-protein kinase [K04456; EC 2.7.11.1]
Akt3 (138841229): RAC-gamma serine/threonine-protein kinase isoform X1 [K04456; EC 2.7.11.1]
Smad2 (138832007): mothers against decapentaplegic homolog 2 [K04500]
Camk2b (138822037): calcium/calmodulin-dependent protein kinase (CaM kinase) II [K04515; EC 2.7.11.17]
Camk2g (138825913): calcium/calmodulin-dependent protein kinase (CaM kinase) II [K04515; EC 2.7.11.17]
Camk2d (138827004): calcium/calmodulin-dependent protein kinase (CaM kinase) II [K04515; EC 2.7.11.17]
Camk2a (138837500): calcium/calmodulin-dependent protein kinase (CaM kinase) II [K04515; EC 2.7.11.17]
Ins (138818692): (RefSeq) insulin [K04526]
Insr (138813844): insulin receptor [K04527; EC 2.7.10.1]
Tgfbr1 (138819231): TGF-beta receptor type-1 [K04674; EC 2.7.11.30]
Sp1 (138841228): transcription factor Sp1 [K04684]
138818806: transcription factor p65 isoform X1 [K04735]
Ryr2 (138805682): ryanodine receptor 2 [K04962]
Pln (138822554): (RefSeq) cardiac phospholamban [K05852]
138840927: sarcoplasmic/endoplasmic reticulum calcium ATPase 2 [K05853; EC 7.2.2.10]
138806839: phosphatidylinositol phospholipase C, beta [K05858; EC 3.1.4.11]
Plcb2 (138816201): phosphatidylinositol phospholipase C, beta [K05858; EC 3.1.4.11]
Plcb1 (138816730): phosphatidylinositol phospholipase C, beta [K05858; EC 3.1.4.11]
Plcb4 (138816731): phosphatidylinositol phospholipase C, beta [K05858; EC 3.1.4.11]
138824260: phosphatidylinositol phospholipase C, beta [K05858; EC 3.1.4.11]
Vdac1 (138807912): voltage-dependent anion channel protein 1 [K05862]
138811407: ADP/ATP translocase 4 [K05863]
Slc25a4 (138823250): (RefSeq) ADP/ATP translocase 1 [K05863]
138826749: ADP/ATP translocase 4 [K05863]
Slc25a5 (138840103): (RefSeq) ADP/ATP translocase 2 [K05863]
Prkcd (138824619): novel protein kinase C delta type [K06068; EC 2.7.11.13]
Col1a2 (138809688): collagen type I alpha [K06236]
Col1a1 (138831151): collagen type I alpha [K06236]
Cd36 (138809621): CD36 antigen [K06259]
138818825: serine/threonine-protein phosphatase PP1-alpha catalytic subunit [K06269; EC 3.1.3.16]
Slc2a4 (138813252): (RefSeq) solute carrier family 2, facilitated glucose transporter member 4 [K07191]
Mtor (138838169): serine/threonine-protein kinase mTOR [K07203; EC 2.7.11.1]
Ppara (138811883): peroxisome proliferator-activated receptor alpha [K07294]
138803449: solute carrier family 2, facilitated glucose transporter member 1 [K07299]
138823673: solute carrier family 2, facilitated glucose transporter member 1 [K07299]
Rac2 (138811710): Ras-related C3 botulinum toxin substrate 2 [K07860]
Ncf2 (138835762): neutrophil cytosolic factor 2 [K08010]
Ncf1 (138836903): neutrophil cytosolic factor 1 [K08011]
Ncf4 (138811914): neutrophil cytosolic factor 4 [K08012]
138823818: neutrophil cytosolic factor 4 [K08012]
Cpt2 (138803330): carnitine O-palmitoyltransferase 2 [K08766; EC 2.3.1.21]
Ppif (138825935): peptidyl-prolyl isomerase F (cyclophilin D) [K09565; EC 5.2.1.8]
Agt (138810839): (RefSeq) angiotensinogen [K09821]
Ndufb11 (138839622): NADH dehydrogenase (ubiquinone) 1 beta subcomplex subunit 11 [K11351]
Ndufa12 (138805432): NADH dehydrogenase (ubiquinone) 1 alpha subcomplex subunit 12 [K11352]
Ndufa13 (138817508): NADH dehydrogenase (ubiquinone) 1 alpha subcomplex subunit 13 [K11353]
Tnni3 (138812602): troponin I, cardiac muscle [K12044]
Nos3 (138809933): nitric-oxide synthase, endothelial [K13242; EC 1.14.13.39]
138811181: transforming growth factor beta-1 proprotein isoform X1 [K13375]
138812781: transforming growth factor beta-1 proprotein isoform X1 [K13375]
Tgfb2 (138841041): (RefSeq) transforming growth factor beta-2 proprotein isoform X1 [K13376]
Tgfb3 (138832120): (RefSeq) transforming growth factor beta-3 proprotein isoform X1 [K13377]
Vdac2 (138825923): voltage-dependent anion channel protein 2 [K15040]
Vdac3 (138823134): voltage-dependent anion channel protein 3 [K15041]
Irs1 (138822931): insulin receptor substrate 1 [K16172]
Ptpa (138822207): serine/threonine-protein phosphatase 2A activator [K17605]
138814047: TBC1 domain family member 4-like isoform X1 [K17902]
Prkcz (138838084): atypical protein kinase C zeta type [K18952; EC 2.7.11.13]
Cpt1b (138811844): carnitine O-palmitoyltransferase 1, muscle isoform [K19523; EC 2.3.1.21]
Prkcb (138815053): classical protein kinase C beta type [K19662; EC 2.7.11.13]
Prkcg (138812658): classical protein kinase C gamma type [K19663; EC 2.7.11.13]
Ager (138828204): receptor for advanced glycosylation end products [K19722]
Cybb (138840412): NADPH oxidase 2 [K21421; EC 1.-.-.-]
Mpc1 (138819107): (RefSeq) mitochondrial pyruvate carrier 1 [K22138]
Mpc1l (138839656): (RefSeq) mitochondrial pyruvate carrier 1-like protein [K22138]
Mpc2 (138835679): (RefSeq) mitochondrial pyruvate carrier 2 [K22139]
Smad3 (138808860): mothers against decapentaplegic homolog 3 [K23605]
Parp1 (138827596): (RefSeq) poly [ADP-ribose] polymerase 1 [K24070; EC 2.4.2.30]
